EMBL GEMs Pseudomonas kuykendallii NRRL B 59562: Lysine metabolism
Organism: Pseudomonas kuykendallii NRRL B 59562
16 reactions and 12 genes.
The model file names no subsystems; reactions are grouped by the subsystem or pathway that their identifiers have in BiGG, VMH, KEGG or MetaCyc, so a group may be only a fragment of its pathway.

1. Lysine oxygenase, EC 1.13.12.2
   L-Lysine + O2 => CO2 + H+ + H2O + 5-Aminopentanamide  (cytosol)

2. APENTAMAH, EC 3.5.1.30
   H2O + 5-Aminopentanamide => 5-Aminopentanoate + Ammonia  (cytosol)
   Genes: WP_090229773.1

3. 5-aminopentanoate:2-oxoglutarate aminotransferase, EC 2.6.1.48
   2-Oxoglutarate + 5-Aminopentanoate <=> L-Glutamate + 5-Oxopentanoate  (cytosol)
   Genes: WP_090224665.1

4. 2 aminoadipate transaminase, EC 2.6.1.39
   L-Glutamate + 2 Oxoadipate <=> 2-Oxoglutarate + L 2 Aminoadipate  (cytosol)

5. D Lysine2 oxoglutarate aminotransferase
   2-Oxoglutarate + D-Lysine <=> D-Glutamate + 6-Amino-2-oxohexanoate  (cytosol)

6. PPD2CSPp spontaneous cyclization reaction
   6-Amino-2-oxohexanoate <=> H2O + Delta1-Piperideine-2-carboxylate  (cytosol)

7. L PipecolateNADP 2 oxidoreductase, EC 1.5.1.21
   H+ + NADPH + Delta1-Piperideine-2-carboxylate => NADP+ + L-Pipecolate  (cytosol)
   Genes: WP_090228724.1

8. L Pipecolateoxygen 1 6 oxidoreductase, EC 1.5.3.7
   O2 + L-Pipecolate => H+ + Hydrogen peroxide + 2,3,4,5-Tetrahydropyridine-2-carboxylate  (cytosol)
   Genes: WP_090223796.1

9. AAPSAS, EC 1.2.1.31, 1.4.1.18
   H+ + H2O + 2,3,4,5-Tetrahydropyridine-2-carboxylate <=> L 2 Aminoadipate 6 semialdehyde  (cytosol)

10. L-aminoadipate-semialdehyde dehydrogenase (NADH), EC 1.2.1.31
   H2O + NAD+ + L 2 Aminoadipate 6 semialdehyde => 2 H+ + NADH + L 2 Aminoadipate  (cytosol)
   Genes: WP_090223798.1

11. Glutarate-semialdehyde:NAD+ oxidoreductase, EC 1.2.1.20
   H2O + NAD+ + 5-Oxopentanoate => 2 H+ + NADH + Glutarate  (cytosol)
   Genes: WP_090224663.1 or WP_090230246.1 or WP_090231094.1

12. Glutaryl-CoA synthetase, EC 6.2.1.6
   ATP + CoA + Glutarate => ADP + Phosphate + Glutaryl-CoA  (cytosol)
   Genes: WP_090227210.1

13. Glutaryl-CoA dehydrogenase (citosol), EC 1.3.99.7
   FAD + H+ + Glutaryl-CoA => Crotonoyl-CoA + CO2 + FADH2  (cytosol)
   Genes: WP_090224614.1

14. Lysine racemase, EC 5.1.1.9
   L-Lysine <=> D-Lysine  (cytosol)

15. 2 Oxoadipatelipoamde 2 oxidoreductase decarboxylating and acceptor succinylating, EC 1.2.4.2
   H+ + 2 Oxoadipate + Lipoamide => CO2 + S-Glutaryldihydrolipoamide  (cytosol)
   Genes: WP_090229258.1

16. Glutaryl CoAdihydrolipoamide S succinyltransferase, EC 2.3.1.61
   CoA + S-Glutaryldihydrolipoamide => Dihydrolipoamide + Glutaryl-CoA  (cytosol)
   Genes: WP_090229259.1